choline biosynthesis I

Organism: Humulus lupulus
Source: HopCyc enzyme list, placed on PMN pathways by enzyme name (computationally predicted pathway/genome database)

Reaction steps:
1. H+ + L-serine => ethanolamine + CO2 (EC 4.1.1; RXN-5641)
   no enzyme is linked to this step in the database
2. ethanolamine + ATP => H+ + O-phosphoethanolamine + ADP (EC 2.7.1.82; ETHANOLAMINE-KINASE-RXN)
   enzyme: ethanolamine kinase, encoded by 000111F.G12, 003992F.G2, 002892F.G25, 008834F.G1
3. S-adenosyl-L-methionine + O-phosphoethanolamine => H+ + S-adenosyl-L-homocysteine + N-methylethanolamine phosphate (EC 2.1.1.103; 2.1.1.103-RXN)
   enzyme: phosphoethanolamine N-methyltransferase, encoded by 000823F.G28, 003401F.G6, 000823F.G30, 008136F.G3, 001644F.G4, 002707F.G9, 001270F.G51, 001270F.G53
4. S-adenosyl-L-methionine + N-methylethanolamine phosphate => H+ + N-dimethylethanolamine phosphate + S-adenosyl-L-homocysteine (EC 2.1.1.103; RXN-5642)
   no enzyme is linked to this step in the database
5. S-adenosyl-L-methionine + N-dimethylethanolamine phosphate => H+ + phosphocholine + S-adenosyl-L-homocysteine (EC 2.1.1.103; RXN-5643)
   no enzyme is linked to this step in the database
6. phosphocholine + H2O => choline + phosphate (EC 3.1.3.75; RXN-5647; location: periplasm (sensu Gram-negative Bacteria))
   no enzyme is linked to this step in the database

Genes (12): 000111F.G12, 003992F.G2, 002892F.G25, 008834F.G1, 000823F.G28, 003401F.G6, 000823F.G30, 008136F.G3, 001644F.G4, 002707F.G9, 001270F.G51, 001270F.G53

Identifier: PWY-3385
Pathway class: Choline Biosynthesis
Part of: superpathway of choline biosynthesis
Linked pathways: phosphocholine -> choline biosynthesis III; choline -> glycine betaine biosynthesis III (plants)
Evidence in the reference record: computational
References: PMID 7748903

Summary (from the reference record of this pathway):
General information: Choline is a fundamental metabolite in plants because of its contribution to the synthesis of the membrane phospholipid phosphatidylcholine, which accounts for 40 to 60% of lipids in non-plastid plant membranes [PMID 12215503]. Choline is also a precursor for the formation of glycine betaine (glycine betaine biosynthesis III (plants)) in certain plants such as spinach, where this osmoprotectant is accumulated and confers also tolerance to salinity, drought, and other environmental stresses. In addition choline has been recognized as an essential nutrient for humans [PMID 11481443]. The choline biosynthetic pathway enables plants to decouple choline synthesis from lipid metabolism (Kennedy pathway - diacylglycerol and triacylglycerol biosynthesis) and provides them with the metabolic flexibility to adapt to environmental conditions where large and variable amounts of choline are beneficial for survival [PMID 11461929]. Pathway information: The first step in choline biosynthesis is the direct decarboxylation of serine to ethanolamine [PMID 11461929], which is catalyzed by a serine decarboxylase unique to plants [PMID 14634155]. Ethanolamine is widely recognized as the entrance compound to choline biosynthesis. The synthesis of choline from ethanolamine may take place at three parallel pathways, where three consecutive N-methylation steps are carried out either on free bases, phospho-bases, or phosphatidyl-bases [PMID 11481443]. Although choline biosynthesis accommodates different pathways in plants, most of them share the enzymatic step forming phosphoethanolamine. The N-methylation, catalyzed by the phosphoethanolamine N-methyltransferase (PEAMT), is considered to be the committing step exerting a major control over flux throughout the pathway. It has been demonstrated that the PEAMT of spinach catalyzes all three N-methylations necessary to yield phosphocholine. The confirmed intermediates of this pathway have been determined as monomethyl- and dimethylphosphoethanolamine [PMID 10799484]. However, Weretilnyk and coworkers [PMID 12228655] argued that the N-methylation of those three steps may be exercised by two different enzymes as they found a different behavior of the enzyme(s) in response to different light settings. The pathway displayed (methylation pathway) represents the main biosynthetic route as found in the chenopods family. The N-methylation may also occur species-specific on the free-base level or the phosphatidyl-base level as shown for soybean, castor bean and barley. Consequently, it has been assumed that the reactions embedded in the nucleotide and methylation pathways may be two characteristics of one overall phosphoaminoalcohol pathway for the formation of phosphatidylcholine in plants. The further metabolic fate of phosphocholine is also species-specific. Phosphocholine can either be directly dephosphorylated to release choline as observed in spinach [PMID 12232019] or incorporated into phosphatidylcholine with the subsequent release of choline, as in tobacco [PMID 10806254]. It has also been suggested that the hydrolization of sinapine yielding sinapic acid and cholin (sinapate ester biosynthesis) may contribute to the content of free choline in plants. The biosynthesis of choline appears to be regulated by a feedback response of phosphocholine inhibiting its own synthesis by decreasing N-methyltransferase (PEAMT) activities involved in the pathway [PMID 10799484]. Pre-growth of carrot and soybean suspension cells as well as Lemna paucicostata in choline enriched culture medium caused a significant decrease of methylated derivatives of phosphoethanolamine. In contrast, the activity of PEAMT was considerably increased when plants were exposed to salt stress [PMID 10799484] [PMID 12232019], which is consistent with the high demand for choline as osmoprotectant precursor in such plants.
